Organism: Solanum lycopersicum
Source: MapMan bin assignment (MapMan store resource 539)

Genes assigned to this bin (1):
- LOC101249885 (protein CHLORORESPIRATORY REDUCTION 7, chloroplastic)

MapMan bin: Photosynthesis > photophosphorylation > chlororespiration > NADH dehydrogenase-like (NDH) complex > assembly and maintenance > assembly factor (CRR7)
Identifier: 1.1.8.1.6.6
Parent bin: Photosynthesis > photophosphorylation > chlororespiration > NADH dehydrogenase-like (NDH) complex > assembly and maintenance
